Glutamate metabolism in Proteocatella sphenisci DSM 23131
Subsystem of EMBL GEMs Proteocatella sphenisci DSM 23131, a genome-scale metabolic model of Proteocatella sphenisci DSM 23131. It holds 3 reactions and 3 genes.
The model file names no subsystems; reactions are grouped by the subsystem or pathway that their identifiers have in BiGG, VMH, KEGG or MetaCyc, so a group may be only a fragment of its pathway.

1. Glutamine synthetase, EC 6.3.1.2
   ATP + L-Glutamate + Ammonium => ADP + L-Glutamine + H+ + Phosphate  (cytosol)
   Genes: WP_028829635.1

2. Glutaminase, EC 6.3.5.5
   L-Glutamine + H2O => L-Glutamate + Ammonium  (cytosol)
   Genes: WP_028829367.1

3. Glutamate dehydrogenase  NAD, EC 1.4.1.4
   L-Glutamate + H2O + Nicotinamide adenine dinucleotide => 2-Oxoglutarate + H+ + Nicotinamide adenine dinucleotide - reduced + Ammonium  (cytosol)
   Genes: WP_028830156.1